Organism: Drosophila melanogaster

Inferred computationally, by protein orthology, from the curated human pathway; names of forms and residue numbers follow that pathway's proteins.

Steps (the source gives no order):

1. ABHD6,12 hydrolyse 3AG
Reaction: 3AG [plasma membrane] + H2O [cytosol] -> Glycerol [cytosol] + AA [plasma membrane] + H+ [cytosol]
Catalyst: ABHD12 (CG15111) [plasma membrane], monoacylglycerol lipase activity (EC 3.1.1.23)
Where:
  3AG = 3-arachidonoyl-sn-glycerol
  AA = arachidonate
References, PMID: 21418147, 22969151

2. DAG is metabolized by DAGL to 2-AG
Reaction: DAG -> Fatty Acid + 2AG
Compartment: plasma membrane
Catalyst: inaE, monoacylglycerol lipase activity (EC 3.1.1.23)
Where:
  DAG = 1,2-diacyl-sn-glycerol
  2AG = 2-arachidonoylglycerol
References, PMID: 10348910, 19126434
Follows, from another pathway: PLC gamma 2-mediated PIP2 hydrolysis; PLC-beta hydrolyses PIP2 to DAG and IP3

Members (2): CG15111, inaE

These steps make up the pathway: Arachidonate production from DAG
Reactome R-DME-426048; GO: arachidonate metabolic process (GO:0019369)

Parent pathway: Effects of PIP2 hydrolysis

References, PMID: 6788766, 3102469, 11588122, 7295321